MapMan bin: Cytoskeleton organisation > microtubular network > microtubule Tubulin heterodimer formation > Augmin gamma-Tubulin Ring Complex recruiting complex > component AUG5
Species: Saccharum spontaneum
Database: MapMan bin assignment (PLAZA 5.0)
Identifier: 20.1.2.2.5
Parent bin: Cytoskeleton organisation > microtubular network > microtubule Tubulin heterodimer formation > Augmin gamma-Tubulin Ring Complex recruiting complex

Genes assigned to this bin (6):
Sspon.02G0015220-1A, Sspon.02G0015220-1P, Sspon.02G0015220-2B, Sspon.02G0015220-3C, Sspon.02G0015220-4D, Sspon.02G0015250-1A
